Pathway: Base excision repair - Spirochaeta africana
KEGG pathway sfc03410
Organism: Spirochaeta africana (Prokaryotes > Bacteria > Spirochaetota > Spirochaeta)
Genes are placed on KEGG's reference pathway by orthology. The organism may not use every step.
Class: Genetic Information Processing > Replication and repair

Genes:
  Spiaf_1348: endonuclease III [K10773; EC 3.2.2.-, 4.2.99.18]
  Spiaf_0462: uracil DNA glycosylase superfamily protein [K10800; EC 3.2.2.-]
  Spiaf_1732: A/G-specific DNA glycosylase [K03575; EC 3.2.2.31]
  Spiaf_1080: formamidopyrimidine-DNA glycosylase Fpg [K10563; EC 3.2.2.23, 4.2.99.18]
  Spiaf_1078: uracil-DNA glycosylase, family 4 [K21929; EC 3.2.2.27]
  Spiaf_1821: exodeoxyribonuclease III [K01142; EC 3.1.11.2]
  Spiaf_0352: apurinic endonuclease APN1 [K01151; EC 3.1.21.2]
  Spiaf_2716: DNA polymerase I [K02335; EC 2.7.7.7]
  Spiaf_1443: single-stranded-DNA-specific exonuclease RecJ [K07462; EC 3.1.-.-]
  Spiaf_2216: DNA ligase, NAD-dependent [K01972; EC 6.5.1.2]
